Hydrogen sulfide biosynthesis in Salmonella enterica subsp. enterica serovar Typhimurium str. SL1344

Class: Sulfur metabolism. Proteins placed by automatic annotation (unreviewed entries).

Sub-pathway: sulfite from sulfate
Step 1 of 3: sulfate adenylyltransferase (EC 2.7.7.4). Genes: cysD (SL1344_2914, A0A0H3NH53), cysN (SL1344_2913, A0A0H3NR47)
  sulfate + ATP + H(+) = adenosine 5'-phosphosulfate + diphosphate [RHEA:18133]
Step 2 of 3: adenylyl-sulfate kinase (EC 2.7.1.25). Genes: cysC (SL1344_2912, A0A0H3NFE2)
  adenosine 5'-phosphosulfate + ATP = 3'-phosphoadenylyl sulfate + ADP + H(+) [RHEA:24152]
Step 3 of 3: phosphoadenylyl-sulfate reductase (thioredoxin) (EC 1.8.4.8). Genes: cysH (SL1344_2925, A0A0H3NFF3)
  [thioredoxin]-disulfide + sulfite + adenosine 3',5'-bisphosphate + 2 H(+) = [thioredoxin]-dithiol + 3'-phosphoadenylyl sulfate [RHEA:11724]

Sub-pathway: hydrogen sulfide from sulfite (NADPH route)
Step 1 of 1: assimilatory sulfite reductase (NADPH) (EC 1.8.1.2). Genes: cysJ (SL1344_2927, A0A0H3NFG1), cysI (SL1344_2926, A0A0H3NLM0)
  hydrogen sulfide + 3 NADP(+) + 3 H2O = sulfite + 3 NADPH + 4 H(+) [RHEA:13801]
